# Chlorocyclohexane and chlorobenzene degradation - Dactylosporangium fulvum
KEGG pathway dfu00361
Organism: Dactylosporangium fulvum (Prokaryotes > Bacteria > Actinomycetota > Dactylosporangium)
The steps and any description are KEGG's general ones. This genome's genes are matched to them by orthology.
Class: Metabolism > Xenobiotics biodegradation and metabolism

Reactions:
- 2,5-Dichloro-carboxymethylenebut-2-en-4-olide => 2,5-Dichloro-4-oxohex-2-enedioate. 2,5-Dichloro-carboxymethylenebut-2-en-4-olide + H2O <=> 2,5-Dichloro-4-oxohex-2-enedioate (R06835, EC 3.1.1.45). Catalysed by carboxymethylenebutenolidase: Dfulv_37945.
- cis-2-Chloro-4-carboxymethylenebut-2-en-1,4-olide => 2-Chloromaleylacetate. cis-2-Chloro-4-carboxymethylenebut-2-en-1,4-olide + H2O <=> 2-Chloromaleylacetate (R05511, EC 3.1.1.45). Catalysed by carboxymethylenebutenolidase: Dfulv_37945.
- trans-4-Carboxymethylenebut-2-en-4-olide => 2-Maleylacetate. trans-4-Carboxymethylenebut-2-en-4-olide + H2O <=> 2-Maleylacetate (R06838, EC 3.1.1.45). Catalysed by carboxymethylenebutenolidase: Dfulv_37945.
- cis-4-Carboxymethylenebut-2-en-4-olide => 2-Maleylacetate. cis-4-Carboxymethylenebut-2-en-4-olide + H2O <=> 2-Maleylacetate (R03893, EC 3.1.1.45). Catalysed by carboxymethylenebutenolidase: Dfulv_37945.
- Protoanemonin => cis-Acetylacrylate. Protoanemonin + H2O <=> cis-Acetylacrylate (R05510, EC 3.1.1.45). Catalysed by carboxymethylenebutenolidase: Dfulv_37945.
- 2,3,5-Trichlorodienelactone => 2,3,5-Trichloromaleylacetate. 2,3,5-Trichlorodienelactone + H2O <=> 2,3,5-Trichloromaleylacetate (R09136, EC 3.1.1.45). Catalysed by carboxymethylenebutenolidase: Dfulv_37945.
